Organism: Solanum tuberosum
Source: MapMan bin assignment (PLAZA 5.0)

Genes assigned to this bin (2):
- LOC102582481 (50S ribosomal protein L24, chloroplastic-like)
- LOC102605576 (50S ribosomal protein L24, chloroplastic)

MapMan bin: Protein biosynthesis > organelle machinery > plastidial ribosome > large ribosomal subunit proteome > component psRPL24
Identifier: 17.7.2.1.22
Parent bin: Protein biosynthesis > organelle machinery > plastidial ribosome > large ribosomal subunit proteome
